Pathway: Base excision repair - Helicobacter cinaedi PAGU611
KEGG pathway hcp03410
Organism: Helicobacter cinaedi PAGU611 (Prokaryotes > Bacteria > Campylobacterota > Helicobacter)
Derived from the reference map by orthology, which does not show that the pathway is active here.
Class: Genetic Information Processing > Replication and repair

Base excision repair (BER) is the predominant DNA damage repair pathway for the processing of small base lesions, derived from oxidation and alkylation damages. BER is normally defined as DNA repair initiated by lesion-specific DNA glycosylases and completed by either of the two sub-pathways: short-patch BER where only one nucleotide is replaced and long-patch BER where 2-13 nucleotides are replaced. Each sub-pathway of BER relies on the formation of protein complexes that assemble at the site of the DNA lesion and facilitate repair in a coordinated fashion. This process of complex formation appears to provide an increase in specificity and efficiency to the BER pathway, thereby facilitating the maintenance of genome integrity by preventing the accumulation of highly toxic repair intermediates.

Genes:
- nth (HCN_1580): endonuclease III [K10773; EC 3.2.2.-, 4.2.99.18]
- ung (HCN_1988): uracil-DNA glycosylase [K03648; EC 3.2.2.27]
- HCN_1994: A/G-specific adenine glycosylase [K03575; EC 3.2.2.31]
- HCN_0191: hypothetical protein [K21929; EC 3.2.2.27]
- lexA (HCN_0192): exodeoxyribonuclease LexA [K01142; EC 3.1.11.2]
- HCN_0430: single-strand DNA-specific exonuclease RecJ [K07462; EC 3.1.-.-]
- ligA (HCN_0982): NAD-dependent DNA ligase LigA [K01972; EC 6.5.1.2]
